One subsystem of EMBL GEMs Streptomyces venezuelae ATCC 15439, a genome-scale metabolic model of Streptomyces venezuelae ATCC 15439: 11 reactions and 12 genes.
The model file names no subsystems; reactions are grouped by the subsystem or pathway that their identifiers have in BiGG, VMH, KEGG or MetaCyc, so a group may be only a fragment of its pathway.

1. Glycolaldehyde dehydrogenase, EC 1.2.1.21
   Glycolaldehyde + H2O + NAD+ -> Glycolate + 2 H+ + NADH  (cytosol)
   Genes: WP_055641683.1 or WP_055642760.1

2. 2-amino-4-hydroxy-6-hydroxymethyldihydropteridine diphosphokinase
   ATP + 2 Amino 4 hydroxy 6 hydroxymethyl 7 8 dihydropteridine -> AMP + H+ + 2 Amino 4 hydroxy 6 hydroxymethyl 7 8 dihydropteridine diphosphate  (cytosol)
   Genes: WP_055642774.1

3. Dihydropteroate synthase, EC 2.5.1.15
   4-Aminobenzoate + 2 Amino 4 hydroxy 6 hydroxymethyl 7 8 dihydropteridine diphosphate -> Dihydropteroate + Diphosphate  (cytosol)
   Genes: WP_055641482.1 or WP_055642775.1

4. Formyltetrahydrofolate deformylase, EC 3.5.1.10
   10-Formyltetrahydrofolate + H2O -> Formate + H+ + 5,6,7,8-Tetrahydrofolate  (cytosol)
   Genes: WP_055641986.1

5. Glycine Cleavage System, EC 2.1.2.10
   Glycine + NAD+ + 5,6,7,8-Tetrahydrofolate -> CO2 + 5,10-Methylenetetrahydrofolate + NADH + Ammonium  (cytosol)
   Genes: WP_055641225.1

6. Methylenetetrahydrofolate dehydrogenase (NADP), EC 1.5.1.5
   5,10-Methylenetetrahydrofolate + NADP+ <-> 5,10-Methenyltetrahydrofolate + NADPH  (cytosol)
   Genes: WP_055639664.1 or WP_055641755.1

7. Methenyltetrahydrofolate cyclohydrolase, EC 3.5.4.9
   H2O + 5,10-Methenyltetrahydrofolate <-> 10-Formyltetrahydrofolate + H+  (cytosol)
   Genes: WP_055639664.1 or WP_055641755.1

8. Methylenetetrahydrofolate dehydrogenase  NAD, EC 1.5.1.15
   5,10-Methylenetetrahydrofolate + NAD+ -> 5,10-Methenyltetrahydrofolate + NADH  (cytosol)
   Genes: WP_055639664.1 or WP_055641755.1 or WP_055645534.1

9. 5,10-methylenetetrahydrofolate reductase (NADH), EC 1.5.1.20
   2 H+ + 5,10-Methylenetetrahydrofolate + NADH -> 5-Methyltetrahydrofolate + NAD+  (cytosol)
   Genes: WP_055642107.1

10. 5,10-methylenetetrahydrofolate reductase (NADH), EC 1.5.1.20
   H+ + 5,10-Methylenetetrahydrofolate + NADH -> 5-Methyltetrahydrofolate + NAD+  (cytosol)
   Genes: WP_055642107.1

11. 5 10 methylenetetrahydrofolatereductase  NADPH, EC 1.5.1.20
   2 H+ + 5,10-Methylenetetrahydrofolate + NADPH -> 5-Methyltetrahydrofolate + NADP+  (cytosol)
   Genes: WP_055644031.1

Subsystem: Folate Metabolism